Guanine degradation in Shimia thalassica

Class: Purine metabolism. Proteins placed by automatic annotation (unreviewed entries).

Sub-pathway: xanthine from guanine
Step 1 of 1: guanine deaminase (EC 3.5.4.3). Genes: guaD_1 (PH7735_00995, A0A0N7M8M0), guaD_2 (PH7735_01492, A0A0P1I608)
  guanine + H2O + H(+) = xanthine + NH4(+) [RHEA:14665]
